Cytoskeleton organisation > microfilament network > actin organisation
Cardamine hirsuta, MapMan bin assignment (PLAZA 5.0)

Identifier: 20.2.3
Parent bin: Cytoskeleton organisation > microfilament network
Child terms with annotated genes: Cytoskeleton organisation > microfilament network > actin organisation > regulator protein (SCAB) (3); Cytoskeleton organisation > microfilament network > actin organisation > regulator protein (CAP1) (1); Cytoskeleton organisation > microfilament network > actin organisation > regulator protein (WALLIN) (1)

Cytoskeleton organisation > microfilament network > actin organisation > regulator protein (SCAB) (3):
CARHR166600, CARHR118930, CARHR135940

Cytoskeleton organisation > microfilament network > actin organisation > regulator protein (CAP1) (1):
CARHR242770

Cytoskeleton organisation > microfilament network > actin organisation > regulator protein (WALLIN) (1):
- CARHR053990
